Pathway: Galactose metabolism - Cohnella sp. LGH
KEGG pathway cohl00052
Organism: Cohnella sp. LGH (Prokaryotes > Bacteria > Bacilli > Cohnella)
Derived from the reference map by orthology, which does not show that the pathway is active here.
Only part of this genome's gene assignments is listed here.
Class: Metabolism > Carbohydrate metabolism

Reactions
  D-Galactose <=> alpha-D-Galactose (R10619, EC 5.1.3.3). Catalysed by aldose 1-epimerase: J4772_28445.
  D-Tagatose 6-phosphate <=> D-Tagatose 1,6-bisphosphate. D-Tagatose 6-phosphate + ATP <=> D-Tagatose 1,6-bisphosphate + ADP (R03236, EC 2.7.1.11). Catalysed by 6-phosphofructokinase 1: pfkA (J4772_06225).
  D-Tagatose 1,6-bisphosphate <=> Glycerone phosphate + D-Glyceraldehyde 3-phosphate (R01069, EC 4.1.2.40). Catalysed by tagatose 1,6-diphosphate aldolase GatY/KbaY: fba (J4772_07010).
  D-Tagatose 6-phosphate <=> D-Tagatose 1,6-bisphosphate. CTP + D-Tagatose 6-phosphate <=> CDP + D-Tagatose 1,6-bisphosphate (R03237, EC 2.7.1.11). Catalysed by 6-phosphofructokinase 1: pfkA.
  D-Tagatose 6-phosphate <=> D-Tagatose 1,6-bisphosphate. UTP + D-Tagatose 6-phosphate <=> UDP + D-Tagatose 1,6-bisphosphate (R03238, EC 2.7.1.11). Catalysed by 6-phosphofructokinase 1: pfkA.
  D-Tagatose 6-phosphate <=> D-Tagatose 1,6-bisphosphate. ITP + D-Tagatose 6-phosphate <=> IDP + D-Tagatose 1,6-bisphosphate (R03239, EC 2.7.1.11). Catalysed by 6-phosphofructokinase 1: pfkA.
  D-Galactose <=> D-Tagatose (R13545, EC 5.3.1.4). Catalysed by L-arabinose isomerase: araA (J4772_09990).
  alpha-D-Glucose <=> alpha-D-Glucose 6-phosphate. ATP + alpha-D-Glucose <=> ADP + alpha-D-Glucose 6-phosphate (R01786, EC 2.7.1.2). Catalysed by glucokinase: J4772_05275, J4772_07015, J4772_28900.
  Galactan => D-Galactose. Galactan + H2O <=> D-Galactose + Galactan (R01105, EC 3.2.1.23). Catalysed by beta-galactosidase: J4772_00325, J4772_10035.
  alpha-D-Galactosyl-(1->3)-1D-myo-inositol <=> D-Galactose + myo-Inositol. alpha-D-Galactosyl-(1->3)-1D-myo-inositol + H2O <=> myo-Inositol + D-Galactose (R01194, EC 3.2.1.22). Catalysed by alpha-galactosidase: J4772_09980, J4772_24105.
  Raffinose => Sucrose. Raffinose + H2O <=> D-Galactose + Sucrose (R01103, EC 3.2.1.22). Catalysed by alpha-galactosidase: J4772_09980, J4772_24105.
  Melibiose => D-Galactose + D-Glucose. Melibiose + H2O <=> D-Galactose + D-Glucose (R01101, EC 3.2.1.22). Catalysed by alpha-galactosidase: J4772_09980, J4772_24105.
  Stachyose => D-Galactose + Raffinose. Stachyose + H2O <=> Raffinose + D-Galactose (R03634, EC 3.2.1.22). Catalysed by alpha-galactosidase: J4772_09980, J4772_24105.
  D-Gal alpha 1->6D-Gal alpha 1->6D-Glucose => Melibiose + D-Galactose. D-Gal alpha 1->6D-Gal alpha 1->6D-Glucose + H2O <=> D-Galactose + Melibiose (R05549, EC 3.2.1.22). Catalysed by alpha-galactosidase: J4772_09980, J4772_24105.
  D-Glucose 1-phosphate <=> UDP-glucose. UTP + D-Glucose 1-phosphate <=> Diphosphate + UDP-glucose (R00289, EC 2.7.7.9). Catalysed by UTP--glucose-1-phosphate uridylyltransferase: galU (J4772_09010), galU (J4772_27525), galU (J4772_32890).
  3-beta-D-Galactosyl-sn-glycerol <=> Glycerol + D-Galactose. 3-beta-D-Galactosyl-sn-glycerol + H2O <=> D-Galactose + Glycerol (R01104, EC 3.2.1.22). Catalysed by alpha-galactosidase: J4772_09980, J4772_24105.
  Epimelibiose <=> D-Mannose + D-Galactose. Epimelibiose + H2O <=> D-Mannose + D-Galactose (R01329, EC 3.2.1.22). Catalysed by alpha-galactosidase: J4772_09980, J4772_24105.
  Melibiitol <=> D-Sorbitol + D-Galactose. Melibiitol + H2O <=> D-Sorbitol + D-Galactose (R02926, EC 3.2.1.22). Catalysed by alpha-galactosidase: J4772_09980, J4772_24105.
  Links 3,6-Anhydrogalactose and 3,6-Anhydro-D-galactonate. 3,6-Anhydrogalactose + NAD+ + H2O <=> 3,6-Anhydro-D-galactonate + NADH + H+ (R13756, EC 1.2.1.-). Catalysed by 3,6-anhydro-D-galactose dehydrogenase: J4772_25225.
  Links 3,6-Anhydrogalactose and 3,6-Anhydro-D-galactonate. 3,6-Anhydrogalactose + NADP+ + H2O <=> 3,6-Anhydro-D-galactonate + NADPH + H+ (R13757, EC 1.2.1.-). Catalysed by 3,6-anhydro-D-galactose dehydrogenase: J4772_25225.

Modules complete in this genome
  Galactose degradation, Leloir pathway, galactose => alpha-D-glucose-1P (M00632)
